# ANKRD13D
Organism: Homo sapiens
Evidence: text mining, prediction, high-throughput screens or automatic expansion of pathway diagrams; not curated as such by hand
Identifier: Q6ZTN6
Protein name: Ankyrin repeat domain-containing protein 13D

Text-mined or predicted regulation:
1. Transcription factors without a cited paper, each regulates transcription of ANKRD13D: CEBPA, CTCF, E2F4, EGR1, ETS1, TFAP2C, VDR [PAZAR, DoRothEA confidence D]; ELK1, KLF13, MYNN, SREBF1, ZFX, ZNF639 [ReMap, DoRothEA confidence D]